A KEGG organism pathway
Organism: Chryseobacterium gallinarum (Prokaryotes > Bacteria > Bacteroidota > Chryseobacterium)
Genes are placed on KEGG's reference pathway by orthology. The organism may not use every step.

Reaction sequence 1 (genes listed for only part of it):
1) L-Glutamate => L-Glutamyl-tRNA(Glu). Reaction R05578. No gene is listed for this step.
2) L-Glutamyl-tRNA(Glu) => (S)-4-Amino-5-oxopentanoate. L-Glutamyl-tRNA(Glu) + NADPH + H+ <=> (S)-4-Amino-5-oxopentanoate + tRNA(Glu) + NADP+ (R04109, EC 1.2.1.70). Catalysed by glutamyl-tRNA reductase: OK18_08700.
3) (S)-4-Amino-5-oxopentanoate => 5-Aminolevulinate. 5-Aminolevulinate <=> (S)-4-Amino-5-oxopentanoate (R02272, EC 5.4.3.8). Catalysed by glutamate-1-semialdehyde 2,1-aminomutase: OK18_01790.
4) 5-Aminolevulinate => Porphobilinogen. 2 5-Aminolevulinate <=> Porphobilinogen + 2 H2O (R00036, EC 4.2.1.24). Catalysed by porphobilinogen synthase: OK18_02470.
5) Porphobilinogen => Hydroxymethylbilane. 4 Porphobilinogen + H2O <=> Hydroxymethylbilane + 4 Ammonia (R00084, EC 2.5.1.61). Catalysed by hydroxymethylbilane synthase: OK18_08695.
6) Hydroxymethylbilane => Uroporphyrinogen III. Hydroxymethylbilane <=> Uroporphyrinogen III + H2O (R03165, EC 4.2.1.75). Catalysed by uroporphyrinogen-III synthase: OK18_08690, OK18_09130.
7) Uroporphyrinogen III => Coproporphyrinogen III. Uroporphyrinogen III <=> Coproporphyrinogen III + 4 CO2 (R03197, EC 4.1.1.37). Catalysed by uroporphyrinogen decarboxylase: hemE (OK18_08685).
8) Coproporphyrinogen III => Protoporphyrinogen IX. Coproporphyrinogen III + 2 S-Adenosyl-L-methionine <=> Protoporphyrinogen IX + 2 CO2 + 2 L-Methionine + 2 5'-Deoxyadenosine (R06895, EC 1.3.98.3). Catalysed by oxygen-independent coproporphyrinogen III oxidase: OK18_15560.
9) Protoporphyrinogen IX => Protoporphyrin. Protoporphyrinogen IX + 3 Acceptor <=> Protoporphyrin + 3 Reduced acceptor (R12605, EC 1.3.99.-). Catalysed by protoporphyrinogen IX oxidase: OK18_14510.
10) Protoporphyrin => Heme. Protoporphyrin + Fe2+ <=> Heme + 2 H+ (R00310, EC 4.98.1.1). Catalysed by protoporphyrin/coproporphyrin ferrochelatase: OK18_03450.

Further reactions:
* Cob(II)yrinate a,c diamide => Adenosyl cobyrinate a,c diamide. 2 ATP + 2 Cob(II)yrinate a,c diamide + [Reduced NADPH---hemoprotein reductase] <=> 2 Triphosphate + 2 Adenosyl cobyrinate a,c diamide + [Oxidized NADPH---hemoprotein reductase] (R12184, EC 2.5.1.17). Catalysed by cob(I)alamin adenosyltransferase: OK18_02425.
* Dimethylbenzimidazole => N1-(5-Phospho-alpha-D-ribosyl)-5,6-dimethylbenzimidazole. Nicotinate D-ribonucleotide + Dimethylbenzimidazole <=> Nicotinate + N1-(5-Phospho-alpha-D-ribosyl)-5,6-dimethylbenzimidazole + H+ (R04148, EC 2.4.2.21). Catalysed by nicotinate-nucleotide--dimethylbenzimidazole phosphoribosyltransferase: OK18_13750.
* N1-(5-Phospho-alpha-D-ribosyl)-5,6-dimethylbenzimidazole => alpha-Ribazole. N1-(5-Phospho-alpha-D-ribosyl)-5,6-dimethylbenzimidazole + H2O <=> alpha-Ribazole + Orthophosphate (R04594, EC 3.1.3.73). Catalysed by alpha-ribazole phosphatase: OK18_13760.
* Adenosine-GDP-cobinamide + alpha-Ribazole => Cobamide coenzyme. Cobamide coenzyme + GMP <=> Adenosine-GDP-cobinamide + alpha-Ribazole (R05223, EC 2.7.8.26). Catalysed by adenosylcobinamide-GDP ribazoletransferase: OK18_13755.
* Coproporphyrin III => Fe-coproporphyrin III. Fe-coproporphyrin III + 2 H+ <=> Coproporphyrin III + Fe2+ (R11329, EC 4.99.1.9). Catalysed by protoporphyrin/coproporphyrin ferrochelatase: OK18_03450.
* Cob(I)yrinate a,c diamide => Adenosyl cobyrinate a,c diamide. Cob(I)yrinate a,c diamide + ATP <=> Adenosyl cobyrinate a,c diamide + Triphosphate (R05220, EC 2.5.1.17). Catalysed by cob(I)alamin adenosyltransferase: OK18_02425.
* Uroporphyrinogen I => Coproporphyrinogen I. Uroporphyrinogen I <=> Coproporphyrinogen I + 4 CO2 (R04972, EC 4.1.1.37). Catalysed by uroporphyrinogen decarboxylase: hemE.
* Protoporphyrin => Magnesium protoporphyrin. ATP + Protoporphyrin + Magnesium cation + H2O <=> ADP + Orthophosphate + Magnesium protoporphyrin + 2 H+ (R03877, EC 6.6.1.1). Catalysed by magnesium chelatase subunit I: OK18_15890.
* Cob(I)alamin => Cobamide coenzyme. ATP + Cob(I)alamin <=> Triphosphate + Cobamide coenzyme (R01492, EC 2.5.1.17). Catalysed by cob(I)alamin adenosyltransferase: OK18_02425.
* Cobinamide => Adenosyl cobinamide. ATP + Cobinamide <=> Triphosphate + Adenosyl cobinamide (R07268, EC 2.5.1.17). Catalysed by cob(I)alamin adenosyltransferase: OK18_02425.

Name of this pathway: Porphyrin metabolism - Chryseobacterium gallinarum
KEGG pathway cgn00860
Class: Metabolism > Metabolism of cofactors and vitamins
